Organism: Rattus norvegicus (translated from human by orthology)
Modification: phosphorylation
Evidence: text mining, prediction, high-throughput screens or automatic expansion of pathway diagrams; not curated as such by hand; the effect may be indirect

Proteins and sites reported downstream:
1. Ptk2: Tyr397 [REACH; PMID 21421073]

Upstream protein: A6JGS6